2-deoxy-D-ribose 1-phosphate degradation in Negativicoccus succinicivorans

Class: Carbohydrate degradation. Proteins placed by automatic annotation (unreviewed entries).

Sub-pathway: D-glyceraldehyde 3-phosphate and acetaldehyde from 2-deoxy-alpha-D-ribose 1-phosphate
Step 2 of 2: deoxyribose-phosphate aldolase (EC 4.1.2.4). Genes: deoC (HNR45_000424, A0A841QXR4)
  2-deoxy-D-ribose 5-phosphate = D-glyceraldehyde 3-phosphate + acetaldehyde [RHEA:12821]
